# Lipid metabolism > glycerolipid biosynthesis > phosphatidate > diacylglycerol kinase

Organism: Arabidopsis thaliana
Source: MapMan bin assignment (PLAZA 5.0)

Genes assigned to this bin (7):
DGK1 DGK2 DGK3 DGK4 DGK5 DGK6 DGK7

Identifier: 5.2.1.4
Parent bin: Lipid metabolism > glycerolipid biosynthesis > phosphatidate
